# Chromatin organisation > post-translational histone modification

Organism: Trifolium pratense
Source: MapMan bin assignment (PLAZA 5.0)

Chromatin organisation > post-translational histone modification > histone acetylation (24):
TPR.G12257, TPR.G18181, TPR.G18196, TPR.G19978, TPR.G20615, TPR.G23642, TPR.G23765, TPR.G23902, TPR.G24456, TPR.G24709, TPR.G25359, TPR.G25596, TPR.G29681, TPR.G30127, TPR.G31107, TPR.G31750, TPR.G32123, TPR.G38442, TPR.G38732, TPR.G4037, TPR.G5877, TPR.G6290, TPR.G6322, TPR.G9664

Chromatin organisation > post-translational histone modification > histone deacetylation (27):
- TPR.G21609
- TPR.G13096
- TPR.G15765
- TPR.G40356
- TPR.G4207
- TPR.G14692
- TPR.G38531
- TPR.G2639
- TPR.G32588
- TPR.G26905
- TPR.G29738
- TPR.G24129
- TPR.G16631
- TPR.G15586
- TPR.G12423
- TPR.G1826
- TPR.G23175
- TPR.G33548
- TPR.G16172
- TPR.G32379
- TPR.G37345
- TPR.G36666
- TPR.G2048
- TPR.G17336
- TPR.G26787
- TPR.G23895
- TPR.G10243

Chromatin organisation > post-translational histone modification > histone lysine methylation (109):
- TPR.G11866
- TPR.G27995
- TPR.G4792
- TPR.G14496
- TPR.G2597
- TPR.G32418
- TPR.G15357
- TPR.G30794
- TPR.G13744
- TPR.G39904
- TPR.G22341
- TPR.G537
- TPR.G24289
- TPR.G40069
- TPR.G38612
- TPR.G12101
- TPR.G35181
- TPR.G1943
- TPR.G35233
- TPR.G15365
- TPR.G38591
- TPR.G24591
- TPR.G39947
- TPR.G1724
- TPR.G13661
- TPR.G34716
- TPR.G6625
- TPR.G33664
- TPR.G4041
- TPR.G5816
- TPR.G5445
- TPR.G4095
- TPR.G9116
- TPR.G29794
- TPR.G24607
- TPR.G6062
- TPR.G23641
- TPR.G1847
- TPR.G17973
- TPR.G38691
- TPR.G6471
- TPR.G14302
- TPR.G36777
- TPR.G34080
- TPR.G21855
- TPR.G4023
- TPR.G3207
- TPR.G38499
- TPR.G33056
- TPR.G29867
- TPR.G4097
- TPR.G21710
- TPR.G27749
- TPR.G25772
- TPR.G4158
- TPR.G33318
- TPR.G36986
- TPR.G12954
- TPR.G4030
- TPR.G35636
- TPR.G33662
- TPR.G10536
- TPR.G34656
- TPR.G27226
- TPR.G2415
- TPR.G8747
- TPR.G38523
- TPR.G34450
- TPR.G34342
- TPR.G5631
- TPR.G30944
- TPR.G2451
- TPR.G24022
- TPR.G31454
- TPR.G4744
- TPR.G12003
- TPR.G19433
- TPR.G22708
- TPR.G31890
- TPR.G17050
- TPR.G33017
- TPR.G13382
- TPR.G32411
- TPR.G24610
- TPR.G8408
- TPR.G28722
- TPR.G14216
- TPR.G19347
- TPR.G22415
- TPR.G21850
- TPR.G24613
- TPR.G19054
- TPR.G536
- TPR.G14351
- TPR.G2951
- TPR.G14605
- TPR.G4117
- TPR.G22902
- TPR.G40864
- TPR.G21299
- TPR.G29135
- TPR.G5674
- TPR.G26894
- TPR.G22405
- TPR.G8204
- TPR.G4825
- TPR.G23333
- TPR.G34640
- TPR.G27998

Chromatin organisation > post-translational histone modification > histone arginine methylation (5):
- TPR.G10362
- TPR.G13846
- TPR.G18108
- TPR.G3204
- TPR.G35492

Chromatin organisation > post-translational histone modification > histone phosphorylation (9):
TPR.G10422 TPR.G10798 TPR.G12305 TPR.G15092 TPR.G1625 TPR.G24503 TPR.G32249 TPR.G36607 TPR.G5906

Chromatin organisation > post-translational histone modification > PRC1 bifunctional histone ubiquitination and methylation reader complex (28):
TPR.G34326, TPR.G16344, TPR.G34302, TPR.G38532, TPR.G6527, TPR.G36725, TPR.G13896, TPR.G9787, TPR.G31548, TPR.G32180, TPR.G16462, TPR.G2872, TPR.G5793, TPR.G4971, TPR.G18304, TPR.G1392, TPR.G29645, TPR.G7010, TPR.G22996, TPR.G32515, TPR.G38856, TPR.G5992, TPR.G38555, TPR.G15323, TPR.G16479,
TPR.G8409, TPR.G32485, TPR.G5719

Identifier: 12.3
Parent bin: Chromatin organisation
Child terms with annotated genes: Chromatin organisation > post-translational histone modification > histone acetylation (24); Chromatin organisation > post-translational histone modification > histone deacetylation (27); Chromatin organisation > post-translational histone modification > histone lysine methylation (109); Chromatin organisation > post-translational histone modification > histone arginine methylation (5); Chromatin organisation > post-translational histone modification > histone phosphorylation (9); Chromatin organisation > post-translational histone modification > PRC1 bifunctional histone ubiquitination and methylation reader complex (28)
